Organism: Aspergillus glaucus CBS 516.65. Proteins placed by automatic annotation (unreviewed entries).

Sub-pathway: (R)-mevalonate from acetyl-CoA
Step 3 of 3: hydroxymethylglutaryl-CoA reductase (NADPH) (EC 1.1.1.34). Genes: ASPGLDRAFT_129472 (A0A1L9VFX0), ASPGLDRAFT_119821 (A0A1L9VSW5)
  (R)-mevalonate + 2 NADP(+) + CoA = (3S)-3-hydroxy-3-methylglutaryl-CoA + 2 NADPH + 2 H(+) [RHEA:15989]

Pathway: (R)-mevalonate biosynthesis (metabolic intermediate biosynthesis) in Aspergillus glaucus CBS 516.65.
